Cysteine and methionine metabolism - Malus sylvestris (European crab apple)
KEGG pathway msyl00270
Organism: Malus sylvestris (European crab apple) (Eukaryotes > Plants > Eudicots > Rose family)
Derived from the reference map by orthology, which does not show that the pathway is active here.
Class: Metabolism > Amino acid metabolism

Cysteine and methionine are sulfur-containing amino acids. Cysteine is synthesized from serine through different pathways in different organism groups. In bacteria and plants, cysteine is converted from serine (via acetylserine) by transfer of hydrogen sulfide. In animals, methionine-derived homocysteine is used as sulfur source and its condensation product with serine (cystathionine) is converted to cysteine. Cysteine is metabolized to pyruvate in multiple routes. Methionine is an essential amino acid, which animals cannot synthesize. In bacteria and plants, methionine is synthesized from aspartate. S-Adenosylmethionine (SAM), synthesized from methionine and ATP, is a methyl group donor in many important transfer reactions including DNA methylation for regulation of gene expression. SAM may also be used to regenerate methionine in the methionine salvage pathway.

## Methionine salvage pathway (module M00034, complete in this genome)
(1) L-Methionine => S-Adenosyl-L-methionine. Orthophosphate + Diphosphate + S-Adenosyl-L-methionine <=> ATP + L-Methionine + H2O (R00177, EC 2.5.1.6). Catalysed by S-adenosylmethionine synthetase: LOC126582638 (126582638), LOC126611319 (126611319), LOC126618507 (126618507), LOC126619494 (126619494), LOC126592468 (126592468), LOC126594093 (126594093), LOC126607416 (126607416), LOC126596202 (126596202).
(2) S-Adenosyl-L-methionine => S-Adenosylmethioninamine. S-Adenosyl-L-methionine + H+ <=> S-Adenosylmethioninamine + CO2 (R00178, EC 4.1.1.50). Catalysed by S-adenosylmethionine decarboxylase: 126582997, 126609618, 126606535, 126594914, 126595743, 126608755.
(3) S-Adenosylmethioninamine => 5'-Methylthioadenosine. S-Adenosylmethioninamine + Putrescine <=> 5'-Methylthioadenosine + Spermidine (R01920, EC 2.5.1.16). Catalysed by spermidine synthase: 126626219, 126600779, 126627776, 126595097, 126607322, 126624492.
(4) 5'-Methylthioadenosine => 5-Methylthio-D-ribose. 5'-Methylthioadenosine + H2O <=> Adenine + 5-Methylthio-D-ribose (R01401, EC 3.2.2.16). Catalysed by 5'-methylthioadenosine nucleosidase: LOC126585735 (126585735).
(5) 5-Methylthio-D-ribose => S-Methyl-5-thio-D-ribose 1-phosphate. ATP + 5-Methylthio-D-ribose <=> ADP + S-Methyl-5-thio-D-ribose 1-phosphate (R04143, EC 2.7.1.100). Catalysed by 5-methylthioribose kinase: 126585927, 126586745.
(6) S-Methyl-5-thio-D-ribose 1-phosphate <=> S-Methyl-5-thio-D-ribulose 1-phosphate (R04420, EC 5.3.1.23). Catalysed by methylthioribose-1-phosphate isomerase: LOC126601483 (126601483), LOC126607228 (126607228).
(7) S-Methyl-5-thio-D-ribulose 1-phosphate => 2,3-Diketo-5-methylthiopentyl-1-phosphate. S-Methyl-5-thio-D-ribulose 1-phosphate <=> 2,3-Diketo-5-methylthiopentyl-1-phosphate + H2O (R07392, EC 4.2.1.109). Catalysed by methylthioribulose 1-phosphate dehydratase / enolase-phosphatase E1: 126615686, 126590158.
(8) 2,3-Diketo-5-methylthiopentyl-1-phosphate => 2-Hydroxy-3-keto-5-methylthiopentenyl-1-phosphate. Reaction R07393. No gene is listed for this step.
(9) 2-Hydroxy-3-keto-5-methylthiopentenyl-1-phosphate => 1,2-Dihydroxy-5-(methylthio)pent-1-en-3-one. Reaction R07394. No gene is listed for this step.
  Alternative to steps 8-9: 2,3-Diketo-5-methylthiopentyl-1-phosphate => 1,2-Dihydroxy-5-(methylthio)pent-1-en-3-one. 2,3-Diketo-5-methylthiopentyl-1-phosphate + H2O <=> 1,2-Dihydroxy-5-(methylthio)pent-1-en-3-one + Orthophosphate (R07395, EC 3.1.3.77). Catalysed by methylthioribulose 1-phosphate dehydratase / enolase-phosphatase E1: 126615686, 126590158.
(10) 1,2-Dihydroxy-5-(methylthio)pent-1-en-3-one => 4-Methylthio-2-oxobutanoic acid. 1,2-Dihydroxy-5-(methylthio)pent-1-en-3-one + Oxygen <=> 4-Methylthio-2-oxobutanoic acid + Formate (R07364, EC 1.13.11.54). Catalysed by 1,2-dihydroxy-3-keto-5-methylthiopentene dioxygenase: 126595929, ARD4 (126607749).
(11) 4-Methylthio-2-oxobutanoic acid => L-Methionine. 4-Methylthio-2-oxobutanoic acid + L-Glutamate <=> L-Methionine + 2-Oxoglutarate (R07396, EC 2.6.1.5). Catalysed by tyrosine aminotransferase: 126610961, 126610962, 126614344, 126588827. Alternatively: L-Glutamine + 4-Methylthio-2-oxobutanoic acid <=> 2-Oxoglutaramate + L-Methionine (R12507, EC 2.6.1.117). Catalysed by L-glutamine---4-(methylsulfanyl)-2-oxobutanoate aminotransferase: 126604027, 126632973.

## Ethylene biosynthesis, methionine => ethylene (module M00368, complete in this genome)
(1) L-Methionine => S-Adenosyl-L-methionine. Reaction R00177 (LOC126582638, LOC126611319, LOC126618507, LOC126619494, LOC126592468, LOC126594093, LOC126607416, LOC126596202), as in step 1 of module M00034.
(2) S-Adenosyl-L-methionine => 1-Aminocyclopropane-1-carboxylate. S-Adenosyl-L-methionine <=> 1-Aminocyclopropane-1-carboxylate + 5'-Methylthioadenosine (R00179, EC 4.4.1.14). Catalysed by 1-aminocyclopropane-1-carboxylate synthase: 126597190, 126597199, ACS9 (126585771), 126601364, 126601565, 126601729, 126631622; 1-aminocyclopropane-1-carboxylate synthase 1/2/6: 126598901, 126626969, 126629702, 126625011.
(3) 1-Aminocyclopropane-1-carboxylate => Ethylene. 1-Aminocyclopropane-1-carboxylate + Ascorbate + Oxygen <=> Ethylene + Cyanide ion + Dehydroascorbate + CO2 + 2 H2O (R07214, EC 1.14.17.4). Catalysed by aminocyclopropanecarboxylate oxidase: EFE (126582405), 126610461, 126584841, 126632120, ACO1 (126605074), 126623966.

## Cysteine biosynthesis, serine => cysteine (module M00021, complete in this genome)
(1) L-Serine <=> O-Acetyl-L-serine. L-Serine + Acetyl-CoA <=> O-Acetyl-L-serine + CoA (R00586, EC 2.3.1.30). Catalysed by serine O-acetyltransferase: 126599093, 126613723, 126615537, 126602358, 126589966, 126590551.
(2) O-Acetyl-L-serine + Hydrogen sulfide => L-Cysteine. O-Acetyl-L-serine + Hydrogen sulfide <=> L-Cysteine + Acetate (R00897, EC 2.5.1.47). Catalysed by cysteine synthase: OASB (126625963), 126616039, 126591078, 126592862, 126620136, 126620138, 126596040, 126608561; L-3-cyanoalanine synthase/ cysteine synthase: LOC126629085 (126629085), LOC126632106 (126632106).

## Methionine biosynthesis, aspartate => homoserine => methionine (module M00017, partly present)
(1) L-Aspartate => 4-Phospho-L-aspartate. ATP + L-Aspartate <=> ADP + 4-Phospho-L-aspartate (R00480, EC 2.7.2.4). Catalysed by aspartate kinase: 126611219, 126634542, 126607708; bifunctional aspartokinase / homoserine dehydrogenase 1: LOC126586724 (126586724), LOC126621502 (126621502).
(2) 4-Phospho-L-aspartate => L-Aspartate 4-semialdehyde. L-Aspartate 4-semialdehyde + Orthophosphate + NADP+ <=> 4-Phospho-L-aspartate + NADPH + H+ (R02291, EC 1.2.1.11). Catalysed by aspartate-semialdehyde dehydrogenase: 126597081, 126608746.
(3) L-Aspartate 4-semialdehyde <=> L-Homoserine. L-Homoserine + NAD+ <=> L-Aspartate 4-semialdehyde + NADH + H+ (R01773, EC 1.1.1.3). Catalysed by bifunctional aspartokinase / homoserine dehydrogenase 1: LOC126586724, LOC126621502. Alternatively: L-Homoserine + NADP+ <=> L-Aspartate 4-semialdehyde + NADPH + H+ (R01775, EC 1.1.1.3). Catalysed by bifunctional aspartokinase / homoserine dehydrogenase 1: LOC126586724, LOC126621502.
(4) L-Homoserine <=> O-Succinyl-L-homoserine. Reaction R01777. No gene is listed for this step.
(5) O-Succinyl-L-homoserine => L-Cystathionine. O-Succinyl-L-homoserine + L-Cysteine <=> L-Cystathionine + Succinate (R03260, EC 2.5.1.48). Catalysed by cystathionine gamma-synthase: 126583738, 126612033.
(6) From the product of step 3: L-Homoserine => O-Phospho-L-homoserine. ATP + L-Homoserine <=> ADP + O-Phospho-L-homoserine (R01771, EC 2.7.1.39). Catalysed by homoserine kinase: 126585667.
(7) O-Phospho-L-homoserine => L-Cystathionine. Reaction R13363. No gene is listed for this step.
(8) L-Cystathionine => L-Homocysteine. L-Cystathionine + H2O <=> L-Homocysteine + Ammonia + Pyruvate (R01286, EC 4.4.1.13). Catalysed by cysteine-S-conjugate beta-lyase: LOC126599017 (126599017), CBL (126593620).
(9) L-Homocysteine => L-Methionine. 5-Methyltetrahydropteroyltri-L-glutamate + L-Homocysteine <=> Tetrahydropteroyltri-L-glutamate + L-Methionine (R04405, EC 2.1.1.14). Catalysed by 5-methyltetrahydropteroyltriglutamate--homocysteine methyltransferase: 126600067, 126591567, ATMS1 (126593408).

## Methionine degradation (module M00035, partly present)
(1) L-Methionine => S-Adenosyl-L-methionine. Reaction R00177 (LOC126582638, LOC126611319, LOC126618507, LOC126619494, LOC126592468, LOC126594093, LOC126607416, LOC126596202), as in step 1 of module M00034.
(2) S-Adenosyl-L-methionine => S-Adenosyl-L-homocysteine. S-Adenosyl-L-methionine + DNA cytosine <=> S-Adenosyl-L-homocysteine + 5-Methylcytosine in DNA (R04858, EC 2.1.1.37). Catalysed by DNA (cytosine-5)-methyltransferase 1: LOC126615636 (126615636), LOC126588443 (126588443), LOC126604995 (126604995), LOC126609277 (126609277), LOC126625261 (126625261); DNA (cytosine-5)-methyltransferase 3: LOC126619004 (126619004), LOC126593285 (126593285).
(3) S-Adenosyl-L-homocysteine => L-Homocysteine. S-Adenosyl-L-homocysteine + H2O <=> Adenosine + L-Homocysteine (R00192, EC 3.13.2.1). Catalysed by adenosylhomocysteinase: 126618703, 126596369.
(4) L-Serine + L-Homocysteine => L-Cystathionine. Reaction R01290. No gene is listed for this step.

## Further reactions
  L-Methionine => Methanethiol. L-Methionine + H2O <=> Methanethiol + Ammonia + 2-Oxobutanoate (R00654, EC 4.4.1.11). Catalysed by methionine-gamma-lyase: 126584530, 126599972, 126625134.
  L-Methionine => 4-Methylthio-2-oxobutanoic acid. L-Methionine + Indolepyruvate <=> 4-Methylthio-2-oxobutanoic acid + L-Tryptophan (R12055, EC 2.6.1.-). Catalysed by aromatic aminotransferase: 126582706, 126610238.
  S-Adenosyl-L-methionine => Nicotianamine + 5'-Methylthioadenosine. 3 S-Adenosyl-L-methionine <=> 3 5'-Methylthioadenosine + Nicotianamine (R00075, EC 2.5.1.43). Catalysed by nicotianamine synthase: LOC126617673 (126617673), LOC126594154 (126594154).
  1,2-Dihydroxy-5-(methylthio)pent-1-en-3-one => 3-(Methylthio)propanoate. 1,2-Dihydroxy-5-(methylthio)pent-1-en-3-one + Oxygen <=> 3-(Methylthio)propanoate + Formate + CO (R07363, EC 1.13.11.53). Catalysed by 1,2-dihydroxy-3-keto-5-methylthiopentene dioxygenase: 126595929, ARD4.
  L-Homocysteine => L-Methionine. S-Methyl-L-methionine + L-Homocysteine <=> 2 L-Methionine (R11063, EC 2.1.1.10). Catalysed by homocysteine S-methyltransferase: LOC126588352 (126588352), LOC126615974 (126615974), HMT-1 (126607260), LOC126596560 (126596560).
  O-Acetyl-L-homoserine => L-Homocysteine. O-Acetyl-L-homoserine + Thiosulfate + Thioredoxin + H+ <=> L-Homocysteine + Sulfite + Thioredoxin disulfide + Acetate (R02026). Catalysed by cystathionine gamma-synthase: 126583738, 126612033.
  O-Acetyl-L-homoserine => L-Cystathionine. O-Acetyl-L-homoserine + L-Cysteine <=> L-Cystathionine + Acetate (R03217, EC 2.5.1.48). Catalysed by cystathionine gamma-synthase: 126583738, 126612033.
  O-Succinyl-L-homoserine => 2-Oxobutanoate. O-Succinyl-L-homoserine + H2O <=> 2-Oxobutanoate + Succinate + Ammonia (R00999, EC 2.5.1.48). Catalysed by cystathionine gamma-synthase: 126583738, 126612033.
  2-Oxobutanoate <=> (S)-2-Aminobutanoate. (S)-2-Aminobutanoate + 2-Oxoglutarate <=> 2-Oxobutanoate + L-Glutamate (R10991, EC 2.6.1.42). Catalysed by branched-chain amino acid aminotransferase: 126603243, 126631593, BCAT3 (126604063), 126605429, 126623297, 126623739.
  (S)-2-Aminobutanoate => gamma-L-Glutamyl-L-2-aminobutyrate. ATP + L-Glutamate + (S)-2-Aminobutanoate <=> ADP + Orthophosphate + gamma-L-Glutamyl-L-2-aminobutyrate (R10993, EC 6.3.2.2). Catalysed by glutamate---cysteine ligase: LOC126626487 (126626487), LOC126599865 (126599865), LOC126630677 (126630677).
  gamma-L-Glutamyl-L-2-aminobutyrate => Ophthalmate. ATP + gamma-L-Glutamyl-L-2-aminobutyrate + Glycine <=> ADP + Orthophosphate + Ophthalmate (R10994, EC 6.3.2.3). Catalysed by glutathione synthase: GSH2 (126619078), 126594171.
  2-Oxobutanoate <=> (S)-2-Aminobutanoate. L-Alanine + 2-Oxobutanoate <=> Pyruvate + (S)-2-Aminobutanoate (R10992, EC 2.6.1.44). Catalysed by alanine-glyoxylate transaminase / (R)-3-amino-2-methylpropionate-pyruvate transaminase: 126617658, AGT2 (126603933), 126593163.
  O-Succinyl-L-homoserine => L-Homocysteine. O-Succinyl-L-homoserine + Hydrogen sulfide <=> L-Homocysteine + Succinate (R01288, EC 2.5.1.48). Catalysed by cystathionine gamma-synthase: 126583738, 126612033.
  L-Cysteine <=> Pyruvate. L-Cysteine + H2O <=> Hydrogen sulfide + Pyruvate + Ammonia (R00782, EC 4.4.1.13, 4.4.1.28). Catalysed by cysteine-S-conjugate beta-lyase: LOC126599017, CBL; L-cysteine desulfhydrase: 126618483, 126594086, 126594087.
  3-Sulfino-L-alanine => 3-Sulfinylpyruvate. 3-Sulfino-L-alanine + 2-Oxoglutarate <=> 3-Sulfinylpyruvate + L-Glutamate (R02619, EC 2.6.1.1). Catalysed by aspartate aminotransferase, chloroplastic: 126631857; aspartate aminotransferase, cytoplasmic: 126601379, 126631920, 126633405; aspartate aminotransferase, mitochondrial: ASP1 (126610250).
  Mercaptopyruvate => 3-Mercaptolactate. 3-Mercaptolactate + NAD+ <=> Mercaptopyruvate + NADH + H+ (R03104, EC 1.1.1.27). Catalysed by L-lactate dehydrogenase: 126625654, 126606601.
  Mercaptopyruvate => Pyruvate. Mercaptopyruvate + Thioredoxin <=> Hydrogen sulfide + Pyruvate + Thioredoxin disulfide (R03105, EC 2.8.1.2). Catalysed by thiosulfate/3-mercaptopyruvate sulfurtransferase: 126586371, 126624538.
  L-Cysteine <=> Mercaptopyruvate. L-Cysteine + 2-Oxoglutarate <=> Mercaptopyruvate + Glutamate (R00896, EC 2.6.1.1). Catalysed by aspartate aminotransferase, chloroplastic: 126631857; aspartate aminotransferase, cytoplasmic: 126601379, 126631920, 126633405; aspartate aminotransferase, mitochondrial: ASP1.
  L-Cysteate <=> 3-Sulfopyruvate. L-Cysteate + 2-Oxoglutarate <=> 3-Sulfopyruvate + L-Glutamate (R02433, EC 2.6.1.1). Catalysed by aspartate aminotransferase, chloroplastic: 126631857; aspartate aminotransferase, cytoplasmic: 126601379, 126631920, 126633405; aspartate aminotransferase, mitochondrial: ASP1.
  D-Cysteine => Pyruvate. D-Cysteine + H2O <=> Hydrogen sulfide + Ammonia + Pyruvate (R01874, EC 4.4.1.15). Catalysed by D-cysteine desulfhydrase: 126626325, 126599933, 126596678.
  L-Cystine => Thiocysteine. L-Cystine + H2O <=> Pyruvate + Ammonia + Thiocysteine (R02408, EC 4.4.1.13). Catalysed by cysteine-S-conjugate beta-lyase: LOC126599017, CBL.
  O-Phospho-L-serine <=> 3-Phosphonooxypyruvate. O-Phospho-L-serine + 2-Oxoglutarate <=> 3-Phosphonooxypyruvate + L-Glutamate (R04173, EC 2.6.1.52). Catalysed by phosphoserine aminotransferase: 126602355, 126581989.
  3-Phosphonooxypyruvate <=> 3-Phospho-D-glycerate. 3-Phospho-D-glycerate + NAD+ <=> 3-Phosphonooxypyruvate + NADH + H+ (R01513, EC 1.1.1.95). Catalysed by D-3-phosphoglycerate dehydrogenase / 2-oxoglutarate reductase: 126583895, 126610994, 126585925, 126621974.
  O-Phospho-L-serine => L-Cysteine. O-Phospho-L-serine + Hydrogen sulfide <=> L-Cysteine + Orthophosphate (R07274, EC 2.5.1.47). Catalysed by cysteine synthase: OASB, 126616039, 126591078, 126592862, 126620136, 126620138, 126596040, 126608561.
  O-Acetyl-L-serine => S-Sulfo-L-cysteine. O-Acetyl-L-serine + Thiosulfate <=> S-Sulfo-L-cysteine + Acetate (R03132, EC 2.5.1.144). Catalysed by S-sulfo-L-cysteine synthase (O-acetyl-L-serine-dependent): LOC126593464 (126593464), LOC126600109 (126600109).
  (2R)-3-Sulfolactate <=> 3-Sulfopyruvate. (2R)-3-Sulfolactate + NAD+ <=> 3-Sulfopyruvate + NADH + H+ (R07136, EC 1.1.1.37). Catalysed by malate dehydrogenase: 126584716, 126621245, 126596270, 126607591; malate dehydrogenase: MDH (126625844), 126598921, 126613768, 126614364, 126589905, 126603811, 126623254.

## Compounds on the reference map, across all species
S-Adenosyl-L-methionine; S-Adenosyl-L-homocysteine; Pyruvate; L-Alanine; L-Aspartate; Glutathione; Sulfate; L-Serine; L-Methionine; Sulfite; L-Cysteine; 2-Oxobutanoate; L-Homocysteine; 5'-Methylthioadenosine; 3-Phospho-D-glycerate; L-Homoserine; Hydrogen sulfide; Methanethiol; L-Aspartate 4-semialdehyde; L-Cystine; L-Cysteate; 3-Sulfino-L-alanine; D-Cysteine; Mercaptopyruvate; O-Acetyl-L-serine; O-Phospho-L-serine; O-Acetyl-L-homoserine; O-Succinyl-L-homoserine; S-Adenosylmethioninamine; 4-Methylthio-2-oxobutanoic acid; 1-Aminocyclopropane-1-carboxylate; L-Homocystine; Thiocysteine; Dehydroalanine; L-Cystathionine; (S)-2-Aminobutanoate; L-Methionine S-oxide; 4-Phospho-L-aspartate; 5-Methylthio-D-ribose; N-Formylmethionine; 3-Phosphonooxypyruvate; S-Inosyl-L-homocysteine; S-Ribosyl-L-homocysteine; S-Methyl-5-thio-D-ribose 1-phosphate; S-Methyl-5-thio-D-ribulose 1-phosphate; Nicotianamine; Aminoacyl-L-methionine; S-Glutathionyl-L-cysteine; 3-Sulfinylpyruvate; 3-Sulfopyruvate; 3-Mercaptolactate; S-Sulfo-L-cysteine; Ethylene; 3-(Methylthio)propanoate; Sulfur dioxide; 1-Deoxy-D-xylulose 5-phosphate; HSO3-; (S)-3-Sulfolactate; (2R)-3-Sulfolactate; 1,2-Dihydroxy-5-(methylthio)pent-1-en-3-one; 2,3-Diketo-5-methylthiopentyl-1-phosphate; 2-Hydroxy-3-keto-5-methylthiopentenyl-1-phosphate; N-Acyl-L-homoserine lactone; 5'-S-Methyl-5'-thioinosine; gamma-L-Glutamyl-L-2-aminobutyrate; Ophthalmate; S-Methyl-1-thio-D-xylulose 5-phosphate

## Modules complete in this genome
  Cysteine biosynthesis, serine => cysteine (M00021)
  Ethylene biosynthesis, methionine => ethylene (M00368)
  Methionine salvage pathway (M00034)

## Related pathways
  Glycolysis / Gluconeogenesis; Alanine, aspartate and glutamate metabolism; Glycine, serine and threonine metabolism; Valine, leucine and isoleucine biosynthesis; Taurine and hypotaurine metabolism; Glutathione metabolism; Pyruvate metabolism; Propanoate metabolism; Pantothenate and CoA biosynthesis; Terpenoid backbone biosynthesis; Sulfur metabolism
